Pathway: Base excision repair - Desulforamulus ruminis
KEGG pathway dru03410
Organism: Desulforamulus ruminis (Prokaryotes > Bacteria > Clostridia > Desulforamulus)
Projected from a reference pathway through KEGG orthologs, so not all of it need apply to this organism.
Class: Genetic Information Processing > Replication and repair

Genes
* Desru_1336: endonuclease III [K10773; EC 3.2.2.-, 4.2.99.18]
* Desru_3739: A/G-specific adenine glycosylase [K03575; EC 3.2.2.31]
* Desru_2463: DNA-3-methyladenine glycosylase [K03652; EC 3.2.2.21]
* Desru_2500: formamidopyrimidine-DNA glycosylase [K10563; EC 3.2.2.23, 4.2.99.18]
* Desru_3255: HhH-GPD family protein [K01247; EC 3.2.2.21]
* Desru_0578: Uracil-DNA glycosylase superfamily [K03649; EC 3.2.2.28]
* Desru_3616: phage SPO1 DNA polymerase-related protein [K21929; EC 3.2.2.27]
* Desru_2895: exodeoxyribonuclease III [K01142; EC 3.1.11.2]
* Desru_3411: Xylose isomerase domain-containing protein TIM barrel [K01151; EC 3.1.21.2]
* Desru_2499: DNA polymerase I [K02335; EC 2.7.7.7]
* Desru_3272: single-stranded-DNA-specific exonuclease RecJ [K07462; EC 3.1.-.-]
* Desru_1300: DNA ligase, NAD-dependent [K01972; EC 6.5.1.2]
